N(7)-methylguanine-tRNA biosynthesis in Diaphorobacter aerolatus

Class: tRNA modification. Proteins placed by automatic annotation (unreviewed entries).

Member: tRNA (guanine(46)-N(7))-methyltransferase (EC 2.1.1.33). Genes: trmB (H9K75_02220, A0A7H0GL44)
  guanosine(46) in tRNA + S-adenosyl-L-methionine = N(7)-methylguanosine(46) in tRNA + S-adenosyl-L-homocysteine [RHEA:42708]
